MapMan bin: Phytohormone action > signalling peptides > NCRP (non-cysteine-rich-peptide) category > CLE-peptide activity
Species: Oryza brachyantha
Database: MapMan bin assignment (PLAZA 5.0)
Identifier: 11.10.1.10
Parent bin: Phytohormone action > signalling peptides > NCRP (non-cysteine-rich-peptide) category
Child terms with annotated genes: Phytohormone action > signalling peptides > NCRP (non-cysteine-rich-peptide) category > CLE-peptide activity > CLE-precursor polypeptide (19)

Phytohormone action > signalling peptides > NCRP (non-cysteine-rich-peptide) category > CLE-peptide activity > CLE-precursor polypeptide (19):
LOC102716505, LOC102717141, LOC121053854, OB01G11840, OB01G26930, OB01G40220, OB01G40920, OB02G19540, OB02G22870, OB02G44820, OB03G21480, OB03G37410, OB04G23190, OB04G26710, OB05G30250, OB05G30260, OB05G33210, OB07G14610, OB10G22020
